Organism: Taenia asiatica. Proteins placed by automatic annotation (unreviewed entries).

Sub-pathway: D-glyceraldehyde 3-phosphate and acetaldehyde from 2-deoxy-alpha-D-ribose 1-phosphate
Step 2 of 2: deoxyribose-phosphate aldolase (EC 4.1.2.4). Genes: TASK_LOCUS302 (A0A0R3VSX5)
  2-deoxy-D-ribose 5-phosphate = D-glyceraldehyde 3-phosphate + acetaldehyde [RHEA:12821]

Pathway: 2-deoxy-D-ribose 1-phosphate degradation (carbohydrate degradation) in Taenia asiatica.
